Threonine biosynthesis in Cohaesibacter ES.047

Genome GCF_900215505.1 (Alphaproteobacteria); 2 of 3 orthologous groups present.

- SrkA, Homoserine kinase (COG2334; EC 2.7.1.39): CPH65_RS11370 (WP_096173572.1, 321 aa)
  L-homoserine + ATP = O-phospho-L-homoserine + ADP + H(+)
- ThrC, Threonine synthase (COG0498; EC 4.2.3.1): CPH65_RS11470 (WP_096173590.1, 481 aa)
  O-phospho-L-homoserine + H2O = L-threonine + phosphate
Not found in this genome: ThrB (COG0083)
